# Methane metabolism - Caldimicrobium thiodismutans
KEGG pathway cthi00680
Organism: Caldimicrobium thiodismutans (Prokaryotes > Bacteria > Thermodesulfobacteriota > Caldimicrobium)
The steps and any description are KEGG's general ones. This genome's genes are matched to them by orthology.
Class: Metabolism > Energy metabolism

Methane is metabolized principally by methanotrophs and methanogens in the global carbon cycle. Methanotrophs consume methane as the only source of carbon, while methanogens produce methane as a metabolic byproduct. Methylotrophs, which are microorganisms that can obtain energy for growth by oxidizing one-carbon compounds, such as methanol and methane, are situated between methanotrophs and methanogens. Methanogens can obtain energy for growth by converting a limited number of substrates to methane under anaerobic conditions. Three types of methanogenic pathways are known: CO2 to methane, methanol to methane, and acetate to methane. Methanogens use 2-mercaptoethanesulfonate (CoM; coenzyme M) as the terminal methyl carrier in methanogenesis and have four enzymes for CoM biosynthesis. Coenzyme B-Coenzyme M heterodisulfide reductase (Hdr), requiring for the final reaction steps of methanogenic pathway, is divided into two types: cytoplasmic HdrABC in most methanogens and membrane-bound HdrED in Methanosarcina species. In methanotrophs and methyltrophs methane is oxidized to form formaldehyde, which is at the diverging point for further oxidation to CO2 for energy source and assimilation for biosynthesis. There are three pathways that convert formaldehyde to C2 or C3 compounds: serine pathway, ribulose monophosphate pathway, and xylulose monophosphate pathway. The first two pathways are found in prokaryotes and the third is found in yeast. As a special case of methylotrophs, various amines can be used as carbon sources in trimethylamine metabolism.

Formaldehyde assimilation, ribulose monophosphate pathway (module M00345, partly present):
1. D-Ribulose 5-phosphate + Formaldehyde => D-arabino-Hex-3-ulose 6-phosphate. Reaction R05338. No gene is listed for this step.
2. D-arabino-Hex-3-ulose 6-phosphate => D-Fructose 6-phosphate. Reaction R05339. No gene is listed for this step.
3. D-Fructose 6-phosphate => D-Fructose 1,6-bisphosphate. ATP + D-Fructose 6-phosphate <=> ADP + D-Fructose 1,6-bisphosphate (R00756, EC 2.7.1.11). Catalysed by 6-phosphofructokinase 1: THC_1161.
4. D-Fructose 1,6-bisphosphate <=> D-Glyceraldehyde 3-phosphate. D-Fructose 1,6-bisphosphate <=> Glycerone phosphate + D-Glyceraldehyde 3-phosphate (R01068, EC 4.1.2.13). Catalysed by fructose 1,6-bisphosphate aldolase/phosphatase: THC_0172; fructose-bisphosphate aldolase, class II: THC_1485.

Further reactions:
* Glycine => L-Serine. 5,10-Methylenetetrahydrofolate + Glycine + H2O <=> Tetrahydrofolate + L-Serine (R00945, EC 2.1.2.1). Catalysed by glycine hydroxymethyltransferase: THC_0004.
* 2-Phospho-D-glycerate <=> Phosphoenolpyruvate. 2-Phospho-D-glycerate <=> Phosphoenolpyruvate + H2O (R00658, EC 4.2.1.11). Catalysed by enolase 1/2/3: THC_0284.
* Phosphoenolpyruvate => Oxaloacetate. Orthophosphate + Oxaloacetate <=> H2O + Phosphoenolpyruvate + CO2 (R00345, EC 4.1.1.31). Catalysed by phosphoenolpyruvate carboxylase: THC_1461.
* Oxaloacetate => (S)-Malate. (S)-Malate + NAD+ <=> Oxaloacetate + NADH + H+ (R00342, EC 1.1.1.37). Catalysed by malate dehydrogenase: THC_0946.
* Coenzyme M 7-mercaptoheptanoylthreonine-phosphate heterodisulfide => Coenzyme B + Coenzyme M. Coenzyme B + Coenzyme M + 2 Oxidized ferredoxin <=> Coenzyme M 7-mercaptoheptanoylthreonine-phosphate heterodisulfide + 2 Reduced ferredoxin + 2 H+ (R11931, EC 1.8.7.3). Catalysed by heterodisulfide reductase subunit A2: THC_1756; heterodisulfide reductase subunit C2: THC_1758.
* Coenzyme M 7-mercaptoheptanoylthreonine-phosphate heterodisulfide => Coenzyme B + Coenzyme M. Coenzyme B + Coenzyme M + 2 Coenzyme F420 + 2 Reduced ferredoxin + 2 H+ <=> Coenzyme M 7-mercaptoheptanoylthreonine-phosphate heterodisulfide + 2 Reduced coenzyme F420 + 2 Oxidized ferredoxin (R11928, EC 1.8.98.4). Catalysed by heterodisulfide reductase subunit A2: THC_1756; heterodisulfide reductase subunit C2: THC_1758.
* Coenzyme M 7-mercaptoheptanoylthreonine-phosphate heterodisulfide => Coenzyme B + Coenzyme M. Coenzyme B + Coenzyme M + 2 Reduced ferredoxin + 2 H+ <=> Coenzyme M 7-mercaptoheptanoylthreonine-phosphate heterodisulfide + 2 Oxidized ferredoxin + 2 Hydrogen (R11943, EC 1.8.98.5). Catalysed by heterodisulfide reductase subunit A2: THC_1756; heterodisulfide reductase subunit C2: THC_1758; F420-non-reducing hydrogenase iron-sulfur subunit: THC_1759, THC_1757.
* Coenzyme M 7-mercaptoheptanoylthreonine-phosphate heterodisulfide => Coenzyme B + Coenzyme M. Coenzyme B + Coenzyme M + 2 Reduced ferredoxin + 2 CO2 + 2 H+ <=> Coenzyme M 7-mercaptoheptanoylthreonine-phosphate heterodisulfide + 2 Oxidized ferredoxin + 2 Formate (R11944, EC 1.8.98.6). Catalysed by heterodisulfide reductase subunit A2: THC_1756; heterodisulfide reductase subunit C2: THC_1758; F420-non-reducing hydrogenase iron-sulfur subunit: THC_1759, THC_1757.
* Acetate <=> Acetyl-CoA. ATP + Acetate + CoA <=> AMP + Diphosphate + Acetyl-CoA (R00235, EC 6.2.1.1). Catalysed by acetyl-CoA synthetase: THC_0109.
* Acetyl-CoA => 5-Methyl-5,6,7,8-tetrahydromethanopterin. Acetyl-CoA + 5,6,7,8-Tetrahydromethanopterin <=> CoA + 5-Methyl-5,6,7,8-tetrahydromethanopterin + CO (R09096). Catalysed by acetyl-CoA decarbonylase/synthase, CODH/ACS complex subunit gamma: THC_1763.
* (2R)-3-Sulfolactate => 3-Sulfopyruvate. (2R)-3-Sulfolactate + NAD+ <=> 3-Sulfopyruvate + NADH + H+ (R07136, EC 1.1.1.37). Catalysed by malate dehydrogenase: THC_0946.
* D-Fructose 1,6-bisphosphate => D-Fructose 6-phosphate. D-Fructose 1,6-bisphosphate + H2O <=> D-Fructose 6-phosphate + Orthophosphate (R00762, EC 3.1.3.11). Catalysed by fructose 1,6-bisphosphate aldolase/phosphatase: THC_0172.
* 3-Phospho-D-glycerate => 3-Phosphonooxypyruvate. 3-Phospho-D-glycerate + NAD+ <=> 3-Phosphonooxypyruvate + NADH + H+ (R01513, EC 1.1.1.95). Catalysed by D-3-phosphoglycerate dehydrogenase / 2-oxoglutarate reductase: THC_0800.
* CO2 <=> CO. CO + H2O + 2 Oxidized ferredoxin <=> CO2 + 2 Reduced ferredoxin + 2 H+ (R07157, EC 1.2.7.4). Catalysed by anaerobic carbon-monoxide dehydrogenase catalytic subunit: THC_1754.
* CO => Acetyl-CoA. Acetyl-CoA + Tetrahydrosarcinapterin <=> CoA + 5-Methyl-H4SPT + CO (R10219). Catalysed by acetyl-CoA decarbonylase/synthase, CODH/ACS complex subunit gamma: THC_1763.
* L-Serine => 5,10-Methylenetetrahydromethanopterin. L-Serine + 5,6,7,8-Tetrahydromethanopterin <=> 5,10-Methylenetetrahydromethanopterin + Glycine + H2O (R09099, EC 2.1.2.1). Catalysed by glycine hydroxymethyltransferase: THC_0004.
* 2-Phospho-D-glycerate <=> 3-Phospho-D-glycerate (R01518, EC 5.4.2.12). Catalysed by 2,3-bisphosphoglycerate-independent phosphoglycerate mutase: THC_0736, THC_0862.
* Formate => CO2. Formate + NAD+ <=> H+ + CO2 + NADH (R00519, EC 1.17.1.9). Catalysed by formate dehydrogenase major subunit: THC_1766; formate dehydrogenase iron-sulfur subunit: THC_1495; formate dehydrogenase subunit gamma: THC_1496.
* Acetyl-CoA => Pyruvate. 2 Reduced ferredoxin + Acetyl-CoA + CO2 + 2 H+ <=> 2 Oxidized ferredoxin + Pyruvate + CoA (R01196, EC 1.2.7.1). Catalysed by pyruvate ferredoxin oxidoreductase alpha subunit: THC_0010; pyruvate ferredoxin oxidoreductase beta subunit: THC_0011; pyruvate ferredoxin oxidoreductase delta subunit: THC_0009; pyruvate ferredoxin oxidoreductase gamma subunit: THC_0008.
* Pyruvate => Phosphoenolpyruvate. ATP + Pyruvate + H2O <=> AMP + Phosphoenolpyruvate + Orthophosphate (R00199, EC 2.7.9.2). Catalysed by pyruvate, water dikinase: THC_1289.
